Amino acids and related molecules in Phaeobacter porticola P97
Subsystem of EMBL GEMs Phaeobacter porticola P97, a genome-scale metabolic model of Phaeobacter porticola P97. It holds 11 reactions and 8 genes.
The model file names no subsystems; reactions are grouped by the subsystem or pathway that their identifiers have in BiGG, VMH, KEGG or MetaCyc, so a group may be only a fragment of its pathway.

1. Arginase, EC 3.5.3.1
   L-Arginine + H2O => Urea + L Ornithine  (cytosol)
   Genes: WP_072506368.1

2. Ornithine carbamoyltransferase, EC 2.1.3.3
   Carbamoyl phosphate + L Ornithine <=> L-Citrulline + H+ + Phosphate  (cytosol)
   Genes: WP_072505132.1

3. Dihydroxy acid dehydratase  2 3 dihydroxy 3 methylpentanoate
   (R)-2,3-Dihydroxy-3-methylpentanoate => H2O + R 2 Oxo 3 methylpentanoate  (cytosol)

4. Isoleucine dehydrogenase, EC 1.4.1.20, 1.4.1.9
   H2O + L-Isoleucine + NAD+ <=> H+ + NADH + Ammonium + R 2 Oxo 3 methylpentanoate  (cytosol)
   Genes: WP_072504952.1

5. Histidinol phosphate transaminase, EC 2.6.1.9
   L-Glutamate + 3-(Imidazol-4-yl)-2-oxopropyl phosphate => 2-Oxoglutarate + H+ + L-Histidinol phosphate  (cytosol)
   Genes: WP_072505219.1

6. Phosphoribosyl AMP cyclohydrolase, EC 3.5.4.19
   H+ + H2O + 1-(5-Phosphoribosyl)-AMP => 1-(5-Phosphoribosyl)-5-[(5-phosphoribosylamino)methylideneamino]imidazole-4-carboxamide  (cytosol)
   Genes: WP_072504484.1

7. Tryptophanase  L cysteine, EC 4.4.1.1, 4.4.1.28, 4.4.1.8
   L-Cysteine + H2O => H+ + Hydrogen sulfide + Ammonium + Pyruvate  (cytosol)
   Genes: WP_072504612.1

8. L methionine R oxide reductase  trdrd
   Reduced thioredoxin + L methionine R oxide => H2O + L-Methionine + Oxidized thioredoxin  (cytosol)
   Genes: WP_072506537.1

9. L methionine R oxide  H2O2
   Hydrogen peroxide + L-Methionine => H2O + L methionine R oxide  (cytosol)
   Genes: WP_072506537.1

10. L methionine S oxide reductase  H2O2
   Hydrogen peroxide + L-Methionine => H2O + L Methionine S oxide  (cytosol)
   Genes: WP_083570438.1

11. L methionine S oxide reductase  trdrd, EC 1.8.4.13, 1.8.4.14
   Reduced thioredoxin + L Methionine S oxide => H2O + L-Methionine + Oxidized thioredoxin  (cytosol)
   Genes: WP_083570438.1